Organism: Zoysia pacifica
Source: PlantRegMap (part 14 of 15)

Genes with the motif in their promoter, continued:
Zpz_sc03404.1.g00070.1.am.mk, Zpz_sc03407.1.g00060.1.sm.mk, Zpz_sc03411.1.g00030.1.am.mk, Zpz_sc03412.1.g00010.1.am.mk, Zpz_sc03413.1.g00020.1.sm.mk, Zpz_sc03414.1.g00070.1.am.mk, Zpz_sc03415.1.g00020.1.sm.mkhc, Zpz_sc03415.1.g00030.1.sm.mk, Zpz_sc03415.1.g00040.1.am.mk, Zpz_sc03416.1.g00080.1.sm.mkhc, Zpz_sc03417.1.g00010.1.am.mkhc, Zpz_sc03417.1.g00050.1.sm.mk, Zpz_sc03420.1.g00040.1.sm.mkhc, Zpz_sc03423.1.g00010.1.am.mk, Zpz_sc03423.1.g00030.1.am.mkhc, Zpz_sc03424.1.g00010.1.sm.mkhc, Zpz_sc03424.1.g00040.1.sm.mkhc, Zpz_sc03437.1.g00010.1.sm.mkhc, Zpz_sc03441.1.g00050.1.am.mk, Zpz_sc03441.1.g00060.1.sm.mk, Zpz_sc03442.1.g00020.1.am.mk, Zpz_sc03443.1.g00040.1.am.mk, Zpz_sc03443.1.g00050.1.sm.mk, Zpz_sc03444.1.g00030.1.sm.mkhc, Zpz_sc03446.1.g00030.1.sm.mk,
Zpz_sc03448.1.g00010.1.am.mk, Zpz_sc03448.1.g00070.1.sm.mkhc, Zpz_sc03448.1.g00080.1.sm.mk, Zpz_sc03448.1.g00090.1.sm.mk, Zpz_sc03448.1.g00110.1.sm.mk, Zpz_sc03449.1.g00020.1.am.mkhc, Zpz_sc03449.1.g00060.1.am.mk, Zpz_sc03449.1.g00070.1.sm.mkhc, Zpz_sc03451.1.g00040.1.am.mk, Zpz_sc03451.1.g00050.1.am.mk, Zpz_sc03452.1.g00040.1.sm.mk, Zpz_sc03453.1.g00020.1.sm.mkhc, Zpz_sc03454.1.g00020.1.sm.mk, Zpz_sc03454.1.g00050.1.am.mk, Zpz_sc03455.1.g00060.1.am.mk, Zpz_sc03455.1.g00090.1.sm.mk, Zpz_sc03456.1.g00030.1.am.mkhc, Zpz_sc03460.1.g00020.1.am.mkhc, Zpz_sc03460.1.g00030.1.sm.mkhc, Zpz_sc03460.1.g00040.1.am.mk, Zpz_sc03461.1.g00040.1.am.mk, Zpz_sc03464.1.g00020.1.am.mk, Zpz_sc03466.1.g00010.1.sm.mk, Zpz_sc03466.1.g00020.1.sm.mkhc, Zpz_sc03467.1.g00060.1.am.mk,
Zpz_sc03469.1.g00040.1.sm.mk, Zpz_sc03471.1.g00080.1.am.mk, Zpz_sc03474.1.g00050.1.am.mk, Zpz_sc03475.1.g00040.1.sm.mkhc, Zpz_sc03475.1.g00060.1.am.mkhc, Zpz_sc03475.1.g00070.1.am.mkhc, Zpz_sc03475.1.g00080.1.sm.mkhc, Zpz_sc03477.1.g00050.1.es.mkhc, Zpz_sc03477.1.g00060.1.sm.mk, Zpz_sc03478.1.g00020.1.am.mk, Zpz_sc03480.1.g00030.1.sm.mk, Zpz_sc03480.1.g00060.1.sm.mkhc, Zpz_sc03482.1.g00010.1.am.mk, Zpz_sc03483.1.g00010.1.am.mk, Zpz_sc03483.1.g00030.1.am.mk, Zpz_sc03485.1.g00010.1.sm.mk, Zpz_sc03486.1.g00050.1.sm.mkhc, Zpz_sc03488.1.g00020.1.sm.mk, Zpz_sc03492.1.g00020.1.sm.mkhc, Zpz_sc03496.1.g00010.1.am.mk, Zpz_sc03496.1.g00020.1.am.mk, Zpz_sc03497.1.g00020.1.am.mk, Zpz_sc03498.1.g00020.1.am.mk, Zpz_sc03500.1.g00030.1.sm.mkhc, Zpz_sc03501.1.g00010.1.am.mk,
Zpz_sc03501.1.g00020.1.am.mk, Zpz_sc03501.1.g00080.1.sm.mk, Zpz_sc03503.1.g00020.1.am.mk, Zpz_sc03505.1.g00010.1.am.mk, Zpz_sc03505.1.g00100.1.am.mk, Zpz_sc03506.1.g00040.1.am.mk, Zpz_sc03507.1.g00020.1.am.mk, Zpz_sc03507.1.g00030.1.sm.mk, Zpz_sc03507.1.g00040.1.sm.mk, Zpz_sc03507.1.g00070.1.sm.mk, Zpz_sc03508.1.g00030.1.sm.mkhc, Zpz_sc03509.1.g00040.1.am.mk, Zpz_sc03510.1.g00030.1.am.mk, Zpz_sc03511.1.g00040.1.sm.mkhc, Zpz_sc03511.1.g00060.1.am.mk, Zpz_sc03513.1.g00010.1.am.mk, Zpz_sc03513.1.g00020.1.es.mkhc, Zpz_sc03515.1.g00020.1.am.mkhc, Zpz_sc03515.1.g00030.1.sm.mkhc, Zpz_sc03518.1.g00010.1.am.mk, Zpz_sc03520.1.g00060.1.am.mk, Zpz_sc03521.1.g00010.1.sm.mkhc, Zpz_sc03521.1.g00020.1.sm.mkhc, Zpz_sc03521.1.g00030.1.sm.mk, Zpz_sc03522.1.g00030.1.sm.mk,
Zpz_sc03523.1.g00060.1.sm.mk, Zpz_sc03523.1.g00090.1.sm.mk, Zpz_sc03525.1.g00030.1.sm.mkhc, Zpz_sc03525.1.g00040.1.am.mk, Zpz_sc03525.1.g00060.1.sm.mkhc, Zpz_sc03526.1.g00060.1.am.mk, Zpz_sc03527.1.g00030.1.sm.mkhc, Zpz_sc03528.1.g00030.1.am.mk, Zpz_sc03528.1.g00060.1.sm.mkhc, Zpz_sc03530.1.g00020.1.sm.mkhc, Zpz_sc03530.1.g00040.1.sm.mk, Zpz_sc03530.1.g00080.1.sm.mkhc, Zpz_sc03534.1.g00050.1.sm.mkhc, Zpz_sc03534.1.g00060.1.sm.mk, Zpz_sc03534.1.g00090.1.sm.mkhc, Zpz_sc03536.1.g00040.1.sm.mk, Zpz_sc03537.1.g00010.1.am.mk, Zpz_sc03538.1.g00010.1.sm.mkhc, Zpz_sc03538.1.g00030.1.sm.mk, Zpz_sc03538.1.g00040.1.sm.mk, Zpz_sc03539.1.g00040.1.sm.mkhc, Zpz_sc03539.1.g00060.1.am.mkhc, Zpz_sc03539.1.g00070.1.sm.mkhc, Zpz_sc03539.1.g00080.1.am.mk, Zpz_sc03540.1.g00040.1.am.mk,
Zpz_sc03540.1.g00050.1.am.mk, Zpz_sc03542.1.g00030.1.am.mk, Zpz_sc03543.1.g00010.1.sm.mkhc, Zpz_sc03543.1.g00060.1.sm.mkhc, Zpz_sc03545.1.g00040.1.am.mk, Zpz_sc03545.1.g00050.1.am.mk, Zpz_sc03545.1.g00060.1.sm.mkhc, Zpz_sc03546.1.g00010.1.sm.mkhc, Zpz_sc03546.1.g00030.1.sm.mk, Zpz_sc03551.1.g00010.1.am.mk, Zpz_sc03554.1.g00040.1.sm.mk, Zpz_sc03555.1.g00040.1.sm.mk, Zpz_sc03555.1.g00080.1.sm.mk, Zpz_sc03556.1.g00020.1.am.mk, Zpz_sc03560.1.g00030.1.es.mkhc, Zpz_sc03561.1.g00020.1.sm.mk, Zpz_sc03561.1.g00080.1.sm.mk, Zpz_sc03561.1.g00100.1.sm.mkhc, Zpz_sc03562.1.g00020.1.am.mk, Zpz_sc03565.1.g00030.1.sm.mk, Zpz_sc03565.1.g00040.1.sm.mkhc, Zpz_sc03565.1.g00060.1.am.mk, Zpz_sc03566.1.g00010.1.sm.mkhc, Zpz_sc03566.1.g00020.1.am.mk, Zpz_sc03569.1.g00010.1.am.mk,
Zpz_sc03569.1.g00030.1.am.mk, Zpz_sc03570.1.g00010.1.sm.mkhc, Zpz_sc03571.1.g00010.1.sm.mk, Zpz_sc03573.1.g00070.1.sm.mkhc, Zpz_sc03574.1.g00010.1.am.mk, Zpz_sc03576.1.g00020.1.sm.mkhc, Zpz_sc03580.1.g00090.1.am.mk, Zpz_sc03582.1.g00030.1.am.mk, Zpz_sc03582.1.g00100.1.am.mk, Zpz_sc03583.1.g00010.1.am.mk, Zpz_sc03583.1.g00020.1.sm.mkhc, Zpz_sc03583.1.g00050.1.am.mk, Zpz_sc03583.1.g00060.1.am.mk, Zpz_sc03585.1.g00020.1.sm.mkhc, Zpz_sc03585.1.g00080.1.es.mkhc, Zpz_sc03587.1.g00010.1.sm.mk, Zpz_sc03587.1.g00030.1.sm.mkhc, Zpz_sc03588.1.g00020.1.am.mk, Zpz_sc03590.1.g00050.1.sm.mkhc, Zpz_sc03590.1.g00070.1.sm.mkhc, Zpz_sc03591.1.g00030.1.sm.mk, Zpz_sc03591.1.g00040.1.am.mk, Zpz_sc03591.1.g00050.1.am.mk, Zpz_sc03592.1.g00030.1.sm.mkhc, Zpz_sc03592.1.g00040.1.am.mk,
Zpz_sc03593.1.g00030.1.sm.mkhc, Zpz_sc03593.1.g00040.1.am.mk, Zpz_sc03593.1.g00050.1.sm.mk, Zpz_sc03594.1.g00010.1.am.mk, Zpz_sc03594.1.g00030.1.am.mk, Zpz_sc03594.1.g00080.1.am.mk, Zpz_sc03597.1.g00010.1.am.mk, Zpz_sc03597.1.g00050.1.am.mk, Zpz_sc03597.1.g00080.1.sm.mkhc, Zpz_sc03597.1.g00090.1.am.mk, Zpz_sc03600.1.g00010.1.am.mk, Zpz_sc03601.1.g00040.1.es.mkhc, Zpz_sc03601.1.g00050.1.am.mk, Zpz_sc03601.1.g00060.1.sm.mk, Zpz_sc03605.1.g00050.1.am.mk, Zpz_sc03608.1.g00060.1.sm.mkhc, Zpz_sc03608.1.g00070.1.am.mk, Zpz_sc03609.1.g00020.1.am.mk, Zpz_sc03610.1.g00030.1.sm.mk, Zpz_sc03610.1.g00060.1.sm.mk, Zpz_sc03611.1.g00030.1.am.mk, Zpz_sc03612.1.g00010.1.sm.mkhc, Zpz_sc03612.1.g00060.1.sm.mkhc, Zpz_sc03615.1.g00050.1.sm.mkhc, Zpz_sc03616.1.g00040.1.sm.mk,
Zpz_sc03618.1.g00020.1.am.mk, Zpz_sc03621.1.g00030.1.sm.mk, Zpz_sc03621.1.g00040.1.sm.mkhc, Zpz_sc03623.1.g00050.1.am.mk, Zpz_sc03625.1.g00010.1.am.mk, Zpz_sc03625.1.g00020.1.am.mk, Zpz_sc03625.1.g00030.1.am.mk, Zpz_sc03627.1.g00020.1.sm.mkhc, Zpz_sc03627.1.g00030.1.am.mkhc, Zpz_sc03628.1.g00030.1.am.mkhc, Zpz_sc03628.1.g00040.1.am.mk, Zpz_sc03628.1.g00070.1.am.mk, Zpz_sc03629.1.g00020.1.sm.mk, Zpz_sc03631.1.g00010.1.am.mk, Zpz_sc03634.1.g00020.1.sm.mk, Zpz_sc03634.1.g00030.1.sm.mk, Zpz_sc03634.1.g00040.1.sm.mkhc, Zpz_sc03634.1.g00050.1.sm.mkhc, Zpz_sc03634.1.g00060.1.sm.mk, Zpz_sc03640.1.g00040.1.sm.mk, Zpz_sc03640.1.g00060.1.sm.mkhc, Zpz_sc03640.1.g00070.1.sm.mk, Zpz_sc03646.1.g00030.1.am.mk, Zpz_sc03647.1.g00030.1.am.mk, Zpz_sc03649.1.g00020.1.sm.mkhc,
Zpz_sc03649.1.g00030.1.am.mk, Zpz_sc03649.1.g00040.1.am.mk, Zpz_sc03649.1.g00050.1.am.mk, Zpz_sc03651.1.g00020.1.sm.mk, Zpz_sc03653.1.g00020.1.am.mk, Zpz_sc03653.1.g00040.1.sm.mk, Zpz_sc03655.1.g00020.1.sm.mkhc, Zpz_sc03658.1.g00050.1.am.mk, Zpz_sc03659.1.g00040.1.sm.mk, Zpz_sc03660.1.g00030.1.sm.mk, Zpz_sc03660.1.g00040.1.sm.mk, Zpz_sc03660.1.g00050.1.sm.mk, Zpz_sc03662.1.g00030.1.sm.mkhc, Zpz_sc03663.1.g00070.1.am.mk, Zpz_sc03665.1.g00010.1.am.mk, Zpz_sc03665.1.g00040.1.sm.mkhc, Zpz_sc03667.1.g00020.1.am.mk, Zpz_sc03668.1.g00020.1.am.mk, Zpz_sc03669.1.g00010.1.sm.mkhc, Zpz_sc03669.1.g00020.1.sm.mk, Zpz_sc03672.1.g00010.1.sm.mk, Zpz_sc03672.1.g00020.1.am.mk, Zpz_sc03672.1.g00030.1.sm.mkhc, Zpz_sc03675.1.g00040.1.sm.mk, Zpz_sc03676.1.g00060.1.sm.mk,
Zpz_sc03678.1.g00040.1.sm.mkhc, Zpz_sc03678.1.g00050.1.sm.mkhc, Zpz_sc03680.1.g00020.1.sm.mk, Zpz_sc03683.1.g00040.1.sm.mkhc, Zpz_sc03685.1.g00030.1.am.mk, Zpz_sc03685.1.g00040.1.am.mk, Zpz_sc03687.1.g00020.1.am.mk, Zpz_sc03688.1.g00010.1.sm.mk, Zpz_sc03688.1.g00020.1.am.mk, Zpz_sc03688.1.g00040.1.am.mk, Zpz_sc03689.1.g00070.1.sm.mkhc, Zpz_sc03689.1.g00080.1.sm.mk, Zpz_sc03692.1.g00040.1.am.mk, Zpz_sc03694.1.g00030.1.sm.mkhc, Zpz_sc03694.1.g00040.1.sm.mkhc, Zpz_sc03697.1.g00010.1.am.mk, Zpz_sc03698.1.g00010.1.sm.mkhc, Zpz_sc03698.1.g00030.1.sm.mk, Zpz_sc03698.1.g00040.1.am.mk, Zpz_sc03699.1.g00060.1.am.mk, Zpz_sc03700.1.g00030.1.am.mk, Zpz_sc03703.1.g00050.1.sm.mkhc, Zpz_sc03706.1.g00020.1.sm.mk, Zpz_sc03708.1.g00030.1.am.mk, Zpz_sc03710.1.g00010.1.am.mk,
Zpz_sc03710.1.g00020.1.sm.mkhc, Zpz_sc03710.1.g00030.1.sm.mkhc, Zpz_sc03711.1.g00020.1.sm.mk, Zpz_sc03711.1.g00070.1.sm.mkhc, Zpz_sc03711.1.g00080.1.am.mk, Zpz_sc03711.1.g00090.1.sm.mk, Zpz_sc03712.1.g00010.1.sm.mkhc, Zpz_sc03716.1.g00030.1.sm.mkhc, Zpz_sc03717.1.g00040.1.am.mkhc, Zpz_sc03719.1.g00010.1.sm.mk, Zpz_sc03719.1.g00020.1.am.mk, Zpz_sc03719.1.g00030.1.sm.mk, Zpz_sc03721.1.g00050.1.am.mk, Zpz_sc03722.1.g00010.1.am.mk, Zpz_sc03722.1.g00030.1.am.mk, Zpz_sc03723.1.g00040.1.sm.mk, Zpz_sc03725.1.g00010.1.sm.mk, Zpz_sc03725.1.g00020.1.sm.mkhc, Zpz_sc03727.1.g00010.1.sm.mkhc, Zpz_sc03727.1.g00060.1.sm.mk, Zpz_sc03728.1.g00040.1.am.mk, Zpz_sc03730.1.g00020.1.sm.mkhc, Zpz_sc03730.1.g00040.1.sm.mkhc, Zpz_sc03730.1.g00070.1.am.mk, Zpz_sc03732.1.g00040.1.am.mk,
Zpz_sc03733.1.g00040.1.sm.mkhc, Zpz_sc03735.1.g00010.1.sm.mk, Zpz_sc03735.1.g00040.1.am.mkhc, Zpz_sc03735.1.g00050.1.am.mk, Zpz_sc03735.1.g00060.1.sm.mk, Zpz_sc03739.1.g00030.1.sm.mk, Zpz_sc03740.1.g00080.1.am.mk, Zpz_sc03741.1.g00030.1.am.mk, Zpz_sc03742.1.g00020.1.sm.mkhc, Zpz_sc03742.1.g00030.1.am.mkhc, Zpz_sc03745.1.g00010.1.am.mkhc, Zpz_sc03746.1.g00020.1.am.mk, Zpz_sc03748.1.g00020.1.sm.mk, Zpz_sc03750.1.g00010.1.es.mkhc, Zpz_sc03750.1.g00020.1.am.mk, Zpz_sc03750.1.g00040.1.am.mk, Zpz_sc03750.1.g00050.1.am.mk, Zpz_sc03751.1.g00030.1.sm.mk, Zpz_sc03756.1.g00020.1.sm.mkhc, Zpz_sc03757.1.g00010.1.am.mk, Zpz_sc03758.1.g00030.1.am.mk, Zpz_sc03758.1.g00070.1.sm.mk, Zpz_sc03759.1.g00030.1.sm.mkhc, Zpz_sc03759.1.g00040.1.am.mk, Zpz_sc03765.1.g00050.1.sm.mkhc,
Zpz_sc03767.1.g00010.1.sm.mk, Zpz_sc03767.1.g00030.1.sm.mk, Zpz_sc03769.1.g00010.1.am.mkhc, Zpz_sc03769.1.g00040.1.am.mkhc, Zpz_sc03771.1.g00010.1.am.mk, Zpz_sc03772.1.g00010.1.am.mk, Zpz_sc03772.1.g00030.1.am.mk, Zpz_sc03775.1.g00020.1.am.mk, Zpz_sc03775.1.g00030.1.am.mk, Zpz_sc03776.1.g00010.1.am.mk, Zpz_sc03777.1.g00010.1.sm.mk, Zpz_sc03781.1.g00050.1.am.mk, Zpz_sc03783.1.g00010.1.sm.mk, Zpz_sc03783.1.g00040.1.am.mkhc, Zpz_sc03783.1.g00060.1.sm.mk, Zpz_sc03783.1.g00070.1.sm.mk, Zpz_sc03786.1.g00020.1.am.mk, Zpz_sc03787.1.g00010.1.sm.mkhc, Zpz_sc03789.1.g00020.1.sm.mk, Zpz_sc03789.1.g00030.1.sm.mkhc, Zpz_sc03791.1.g00010.1.sm.mk, Zpz_sc03792.1.g00030.1.sm.mkhc, Zpz_sc03792.1.g00040.1.sm.mk, Zpz_sc03794.1.g00010.1.sm.mkhc, Zpz_sc03796.1.g00010.1.sm.mkhc,
Zpz_sc03796.1.g00020.1.am.mk, Zpz_sc03801.1.g00010.1.sm.mkhc, Zpz_sc03807.1.g00020.1.es.mkhc, Zpz_sc03808.1.g00040.1.am.mk, Zpz_sc03808.1.g00050.1.sm.mkhc, Zpz_sc03809.1.g00020.1.am.mk, Zpz_sc03809.1.g00030.1.am.mk, Zpz_sc03811.1.g00010.1.am.mk, Zpz_sc03812.1.g00020.1.am.mk, Zpz_sc03813.1.g00010.1.am.mk, Zpz_sc03813.1.g00020.1.sm.mkhc, Zpz_sc03816.1.g00060.1.am.mk, Zpz_sc03817.1.g00020.1.sm.mk, Zpz_sc03818.1.g00010.1.am.mk, Zpz_sc03818.1.g00020.1.sm.mkhc, Zpz_sc03818.1.g00040.1.sm.mkhc, Zpz_sc03819.1.g00030.1.sm.mk, Zpz_sc03823.1.g00020.1.sm.mkhc, Zpz_sc03824.1.g00050.1.am.mk, Zpz_sc03824.1.g00060.1.am.mkhc, Zpz_sc03825.1.g00020.1.am.mk, Zpz_sc03825.1.g00030.1.am.mkhc, Zpz_sc03825.1.g00040.1.sm.mkhc, Zpz_sc03828.1.g00020.1.am.mk, Zpz_sc03828.1.g00050.1.am.mk,
Zpz_sc03830.1.g00040.1.sm.mkhc, Zpz_sc03832.1.g00020.1.am.mk, Zpz_sc03837.1.g00070.1.sm.mk, Zpz_sc03837.1.g00100.1.am.mk, Zpz_sc03839.1.g00030.1.am.mk, Zpz_sc03839.1.g00040.1.sm.mkhc, Zpz_sc03839.1.g00050.1.am.mk, Zpz_sc03840.1.g00010.1.am.mk, Zpz_sc03841.1.g00050.1.am.mk, Zpz_sc03845.1.g00050.1.am.mk, Zpz_sc03845.1.g00060.1.am.mk, Zpz_sc03849.1.g00010.1.sm.mkhc, Zpz_sc03852.1.g00050.1.am.mk, Zpz_sc03853.1.g00030.1.am.mk, Zpz_sc03853.1.g00040.1.am.mk, Zpz_sc03854.1.g00040.1.am.mk, Zpz_sc03854.1.g00060.1.sm.mkhc, Zpz_sc03864.1.g00040.1.am.mk, Zpz_sc03865.1.g00060.1.am.mk, Zpz_sc03867.1.g00030.1.sm.mkhc, Zpz_sc03867.1.g00040.1.sm.mkhc, Zpz_sc03869.1.g00010.1.am.mk, Zpz_sc03869.1.g00030.1.sm.mkhc, Zpz_sc03870.1.g00010.1.am.mkhc, Zpz_sc03871.1.g00030.1.am.mk,
Zpz_sc03872.1.g00030.1.sm.mk, Zpz_sc03873.1.g00020.1.sm.mk, Zpz_sc03873.1.g00030.1.sm.mkhc, Zpz_sc03873.1.g00050.1.sm.mkhc, Zpz_sc03874.1.g00020.1.sm.mk, Zpz_sc03874.1.g00040.1.am.mk, Zpz_sc03874.1.g00050.1.am.mk, Zpz_sc03879.1.g00020.1.am.mk, Zpz_sc03879.1.g00040.1.am.mk, Zpz_sc03881.1.g00020.1.am.mkhc, Zpz_sc03881.1.g00050.1.sm.mkhc, Zpz_sc03882.1.g00030.1.sm.mkhc, Zpz_sc03882.1.g00050.1.sm.mkhc, Zpz_sc03882.1.g00060.1.sm.mk, Zpz_sc03883.1.g00010.1.am.mk, Zpz_sc03884.1.g00030.1.sm.mkhc, Zpz_sc03884.1.g00040.1.sm.mk, Zpz_sc03885.1.g00040.1.sm.mkhc, Zpz_sc03885.1.g00050.1.am.mk, Zpz_sc03887.1.g00010.1.am.mk, Zpz_sc03887.1.g00020.1.am.mk, Zpz_sc03887.1.g00030.1.sm.mk, Zpz_sc03893.1.g00010.1.am.mk, Zpz_sc03893.1.g00040.1.sm.mkhc, Zpz_sc03894.1.g00010.1.sm.mk,
Zpz_sc03894.1.g00050.1.sm.mkhc, Zpz_sc03894.1.g00060.1.sm.mkhc, Zpz_sc03894.1.g00070.1.am.mk, Zpz_sc03895.1.g00040.1.sm.mk, Zpz_sc03897.1.g00020.1.am.mk, Zpz_sc03897.1.g00030.1.sm.mk, Zpz_sc03897.1.g00080.1.sm.mk, Zpz_sc03897.1.g00090.1.sm.mkhc, Zpz_sc03900.1.g00020.1.sm.mkhc, Zpz_sc03906.1.g00030.1.am.mk, Zpz_sc03907.1.g00010.1.sm.mkhc, Zpz_sc03908.1.g00020.1.sm.mkhc, Zpz_sc03909.1.g00030.1.sm.mk, Zpz_sc03910.1.g00010.1.am.mk, Zpz_sc03910.1.g00050.1.sm.mk, Zpz_sc03913.1.g00010.1.sm.mk, Zpz_sc03917.1.g00020.1.sm.mkhc, Zpz_sc03918.1.g00020.1.am.mk, Zpz_sc03919.1.g00010.1.am.mk, Zpz_sc03920.1.g00060.1.am.mk, Zpz_sc03923.1.g00040.1.am.mkhc, Zpz_sc03923.1.g00050.1.am.mk, Zpz_sc03925.1.g00020.1.am.mk, Zpz_sc03929.1.g00030.1.sm.mk, Zpz_sc03932.1.g00020.1.am.mk,
Zpz_sc03932.1.g00030.1.sm.mkhc, Zpz_sc03935.1.g00040.1.sm.mk, Zpz_sc03937.1.g00010.1.am.mk, Zpz_sc03937.1.g00020.1.am.mkhc, Zpz_sc03939.1.g00020.1.am.mk, Zpz_sc03939.1.g00030.1.am.mk, Zpz_sc03940.1.g00020.1.sm.mk, Zpz_sc03941.1.g00020.1.sm.mk, Zpz_sc03941.1.g00030.1.sm.mkhc, Zpz_sc03942.1.g00030.1.am.mkhc, Zpz_sc03942.1.g00050.1.sm.mk, Zpz_sc03946.1.g00050.1.am.mk, Zpz_sc03946.1.g00090.1.am.mk, Zpz_sc03949.1.g00030.1.sm.mkhc, Zpz_sc03950.1.g00010.1.sm.mk, Zpz_sc03950.1.g00020.1.sm.mkhc, Zpz_sc03952.1.g00010.1.am.mk, Zpz_sc03955.1.g00010.1.am.mk, Zpz_sc03956.1.g00010.1.am.mk, Zpz_sc03956.1.g00020.1.am.mk, Zpz_sc03956.1.g00030.1.am.mk, Zpz_sc03958.1.g00020.1.am.mk, Zpz_sc03959.1.g00030.1.sm.mk, Zpz_sc03960.1.g00010.1.sm.mkhc, Zpz_sc03960.1.g00040.1.sm.mk,
Zpz_sc03960.1.g00060.1.sm.mkhc, Zpz_sc03961.1.g00030.1.am.mk, Zpz_sc03961.1.g00040.1.am.mk, Zpz_sc03965.1.g00010.1.sm.mk, Zpz_sc03966.1.g00040.1.am.mk, Zpz_sc03972.1.g00040.1.sm.mk, Zpz_sc03973.1.g00010.1.am.mkhc, Zpz_sc03977.1.g00020.1.sm.mkhc, Zpz_sc03977.1.g00060.1.am.mk, Zpz_sc03979.1.g00020.1.am.mk, Zpz_sc03981.1.g00010.1.sm.mkhc, Zpz_sc03987.1.g00040.1.am.mk, Zpz_sc03988.1.g00030.1.am.mk, Zpz_sc03989.1.g00010.1.am.mk, Zpz_sc03993.1.g00040.1.sm.mk, Zpz_sc03994.1.g00010.1.sm.mk, Zpz_sc03994.1.g00030.1.sm.mkhc, Zpz_sc03995.1.g00020.1.am.mk, Zpz_sc03997.1.g00010.1.am.mk, Zpz_sc03997.1.g00020.1.sm.mk, Zpz_sc03997.1.g00040.1.am.mk, Zpz_sc03997.1.g00050.1.am.mk, Zpz_sc03998.1.g00010.1.am.mk, Zpz_sc03998.1.g00020.1.am.mk, Zpz_sc03998.1.g00050.1.am.mk,
Zpz_sc04000.1.g00040.1.sm.mkhc, Zpz_sc04004.1.g00020.1.am.mk, Zpz_sc04008.1.g00060.1.sm.mkhc, Zpz_sc04012.1.g00050.1.sm.mkhc, Zpz_sc04014.1.g00030.1.am.mk, Zpz_sc04014.1.g00040.1.sm.mkhc, Zpz_sc04016.1.g00010.1.am.mk, Zpz_sc04016.1.g00020.1.sm.mk, Zpz_sc04016.1.g00050.1.sm.mkhc, Zpz_sc04016.1.g00080.1.sm.mk, Zpz_sc04018.1.g00060.1.am.mk, Zpz_sc04021.1.g00030.1.am.mk, Zpz_sc04022.1.g00010.1.sm.mk, Zpz_sc04024.1.g00030.1.sm.mkhc, Zpz_sc04024.1.g00050.1.sm.mk, Zpz_sc04024.1.g00060.1.am.mk, Zpz_sc04027.1.g00010.1.sm.mk, Zpz_sc04032.1.g00050.1.am.mk, Zpz_sc04033.1.g00020.1.am.mk, Zpz_sc04033.1.g00030.1.am.mkhc, Zpz_sc04036.1.g00020.1.am.mk, Zpz_sc04037.1.g00040.1.sm.mk, Zpz_sc04037.1.g00050.1.sm.mkhc, Zpz_sc04041.1.g00030.1.am.mk, Zpz_sc04041.1.g00040.1.am.mk,
Zpz_sc04041.1.g00050.1.am.mk, Zpz_sc04043.1.g00060.1.am.mk, Zpz_sc04046.1.g00020.1.sm.mk, Zpz_sc04046.1.g00030.1.am.mk, Zpz_sc04046.1.g00040.1.sm.mkhc, Zpz_sc04047.1.g00010.1.am.mk, Zpz_sc04047.1.g00020.1.am.mk, Zpz_sc04047.1.g00040.1.am.mk, Zpz_sc04048.1.g00020.1.am.mk, Zpz_sc04050.1.g00050.1.sm.mkhc, Zpz_sc04059.1.g00030.1.sm.mk, Zpz_sc04059.1.g00100.1.sm.mk, Zpz_sc04062.1.g00010.1.sm.mkhc, Zpz_sc04063.1.g00030.1.am.mk, Zpz_sc04066.1.g00020.1.am.mk, Zpz_sc04066.1.g00030.1.am.mk, Zpz_sc04068.1.g00030.1.sm.mk, Zpz_sc04068.1.g00040.1.sm.mkhc, Zpz_sc04069.1.g00050.1.sm.mkhc, Zpz_sc04069.1.g00060.1.am.mk, Zpz_sc04074.1.g00050.1.am.mk, Zpz_sc04074.1.g00060.1.am.mk, Zpz_sc04074.1.g00070.1.am.mk, Zpz_sc04077.1.g00010.1.sm.mk, Zpz_sc04080.1.g00080.1.sm.mk,
Zpz_sc04081.1.g00030.1.sm.mkhc, Zpz_sc04083.1.g00020.1.sm.mk, Zpz_sc04088.1.g00020.1.am.mk, Zpz_sc04088.1.g00030.1.am.mk, Zpz_sc04088.1.g00040.1.sm.mk, Zpz_sc04088.1.g00050.1.sm.mkhc, Zpz_sc04088.1.g00060.1.sm.mk, Zpz_sc04089.1.g00010.1.am.mk, Zpz_sc04090.1.g00030.1.am.mk, Zpz_sc04093.1.g00010.1.am.mkhc, Zpz_sc04093.1.g00020.1.am.mk, Zpz_sc04096.1.g00020.1.sm.mkhc, Zpz_sc04096.1.g00030.1.am.mk, Zpz_sc04096.1.g00040.1.am.mk, Zpz_sc04102.1.g00030.1.am.mk, Zpz_sc04105.1.g00010.1.am.mk, Zpz_sc04105.1.g00020.1.sm.mkhc, Zpz_sc04108.1.g00010.1.am.mk, Zpz_sc04108.1.g00020.1.sm.mk, Zpz_sc04109.1.g00030.1.am.mk, Zpz_sc04109.1.g00040.1.am.mk, Zpz_sc04110.1.g00040.1.am.mkhc, Zpz_sc04110.1.g00050.1.sm.mkhc, Zpz_sc04111.1.g00010.1.am.mkhc, Zpz_sc04115.1.g00010.1.am.mkhc,
Zpz_sc04118.1.g00030.1.am.mk, Zpz_sc04118.1.g00040.1.am.mk, Zpz_sc04119.1.g00010.1.sm.mkhc, Zpz_sc04120.1.g00020.1.sm.mkhc, Zpz_sc04120.1.g00030.1.am.mkhc, Zpz_sc04120.1.g00040.1.sm.mk, Zpz_sc04126.1.g00010.1.am.mk, Zpz_sc04126.1.g00020.1.am.mk, Zpz_sc04127.1.g00020.1.sm.mk, Zpz_sc04127.1.g00070.1.am.mk, Zpz_sc04129.1.g00030.1.sm.mk, Zpz_sc04133.1.g00010.1.am.mk, Zpz_sc04136.1.g00020.1.am.mk, Zpz_sc04136.1.g00030.1.sm.mk, Zpz_sc04136.1.g00050.1.am.mk, Zpz_sc04136.1.g00060.1.sm.mk, Zpz_sc04136.1.g00070.1.sm.mkhc, Zpz_sc04138.1.g00040.1.sm.mkhc, Zpz_sc04139.1.g00020.1.am.mk, Zpz_sc04139.1.g00030.1.am.mk, Zpz_sc04141.1.g00020.1.sm.mkhc, Zpz_sc04144.1.g00020.1.sm.mkhc, Zpz_sc04144.1.g00030.1.sm.mk, Zpz_sc04145.1.g00070.1.sm.mk, Zpz_sc04146.1.g00040.1.sm.mkhc,
Zpz_sc04147.1.g00010.1.sm.mkhc, Zpz_sc04148.1.g00010.1.am.mk, Zpz_sc04150.1.g00020.1.am.mkhc, Zpz_sc04150.1.g00030.1.sm.mk, Zpz_sc04151.1.g00020.1.sm.mk, Zpz_sc04154.1.g00030.1.am.mk, Zpz_sc04157.1.g00030.1.am.mkhc, Zpz_sc04158.1.g00050.1.am.mk, Zpz_sc04159.1.g00020.1.am.mk, Zpz_sc04161.1.g00030.1.sm.mk, Zpz_sc04163.1.g00020.1.am.mk, Zpz_sc04163.1.g00040.1.am.mkhc, Zpz_sc04163.1.g00050.1.sm.mkhc, Zpz_sc04168.1.g00010.1.sm.mkhc, Zpz_sc04172.1.g00010.1.sm.mk, Zpz_sc04180.1.g00060.1.sm.mk, Zpz_sc04189.1.g00030.1.am.mkhc, Zpz_sc04189.1.g00050.1.sm.mkhc, Zpz_sc04192.1.g00030.1.am.mk, Zpz_sc04193.1.g00010.1.am.mk, Zpz_sc04193.1.g00020.1.am.mk, Zpz_sc04195.1.g00020.1.am.mk, Zpz_sc04195.1.g00030.1.am.mkhc, Zpz_sc04197.1.g00020.1.sm.mkhc, Zpz_sc04200.1.g00020.1.am.mk,
Zpz_sc04200.1.g00030.1.sm.mkhc, Zpz_sc04201.1.g00010.1.sm.mk, Zpz_sc04202.1.g00010.1.am.mk, Zpz_sc04202.1.g00040.1.am.mk, Zpz_sc04205.1.g00020.1.sm.mkhc, Zpz_sc04208.1.g00030.1.sm.mkhc, Zpz_sc04209.1.g00030.1.sm.mkhc, Zpz_sc04209.1.g00040.1.am.mk, Zpz_sc04210.1.g00010.1.sm.mkhc, Zpz_sc04215.1.g00030.1.es.mkhc, Zpz_sc04216.1.g00020.1.am.mk, Zpz_sc04216.1.g00030.1.am.mkhc, Zpz_sc04217.1.g00010.1.am.mk, Zpz_sc04218.1.g00030.1.am.mk, Zpz_sc04219.1.g00010.1.am.mk, Zpz_sc04220.1.g00020.1.sm.mkhc, Zpz_sc04223.1.g00020.1.sm.mk, Zpz_sc04223.1.g00040.1.sm.mkhc, Zpz_sc04223.1.g00050.1.sm.mk, Zpz_sc04224.1.g00030.1.sm.mk, Zpz_sc04224.1.g00040.1.sm.mkhc, Zpz_sc04224.1.g00050.1.sm.mk, Zpz_sc04224.1.g00060.1.am.mk, Zpz_sc04224.1.g00070.1.es.mkhc, Zpz_sc04231.1.g00020.1.am.mk,
Zpz_sc04235.1.g00020.1.am.mk, Zpz_sc04236.1.g00050.1.am.mk, Zpz_sc04236.1.g00060.1.am.mk, Zpz_sc04244.1.g00030.1.am.mk, Zpz_sc04244.1.g00040.1.am.mk, Zpz_sc04246.1.g00010.1.sm.mk, Zpz_sc04246.1.g00020.1.sm.mkhc, Zpz_sc04246.1.g00030.1.sm.mkhc, Zpz_sc04248.1.g00030.1.sm.mk, Zpz_sc04248.1.g00050.1.am.mk, Zpz_sc04251.1.g00010.1.sm.mk, Zpz_sc04251.1.g00020.1.sm.mkhc, Zpz_sc04251.1.g00040.1.am.mk, Zpz_sc04255.1.g00030.1.am.mk, Zpz_sc04258.1.g00020.1.sm.mk, Zpz_sc04260.1.g00010.1.sm.mk, Zpz_sc04260.1.g00020.1.sm.mkhc, Zpz_sc04262.1.g00010.1.sm.mk, Zpz_sc04262.1.g00050.1.am.mk, Zpz_sc04264.1.g00030.1.sm.mk, Zpz_sc04265.1.g00010.1.am.mk, Zpz_sc04265.1.g00020.1.am.mk, Zpz_sc04265.1.g00040.1.sm.mkhc, Zpz_sc04267.1.g00060.1.am.mk, Zpz_sc04272.1.g00020.1.am.mkhc,
Zpz_sc04278.1.g00010.1.sm.mkhc, Zpz_sc04278.1.g00020.1.sm.mk, Zpz_sc04278.1.g00030.1.am.mk, Zpz_sc04278.1.g00050.1.sm.mk, Zpz_sc04279.1.g00020.1.sm.mkhc, Zpz_sc04281.1.g00010.1.am.mk, Zpz_sc04281.1.g00020.1.sm.mk, Zpz_sc04281.1.g00030.1.am.mk, Zpz_sc04290.1.g00010.1.am.mkhc, Zpz_sc04293.1.g00010.1.am.mk, Zpz_sc04293.1.g00020.1.am.mkhc, Zpz_sc04295.1.g00010.1.am.mk, Zpz_sc04295.1.g00060.1.am.mkhc, Zpz_sc04295.1.g00070.1.sm.mkhc, Zpz_sc04299.1.g00020.1.sm.mk, Zpz_sc04299.1.g00040.1.sm.mkhc, Zpz_sc04301.1.g00010.1.am.mk, Zpz_sc04301.1.g00040.1.sm.mk, Zpz_sc04302.1.g00010.1.am.mk, Zpz_sc04304.1.g00040.1.am.mk, Zpz_sc04304.1.g00050.1.sm.mk, Zpz_sc04305.1.g00020.1.sm.mk, Zpz_sc04308.1.g00010.1.sm.mk, Zpz_sc04309.1.g00010.1.am.mk, Zpz_sc04310.1.g00030.1.am.mk,
Zpz_sc04311.1.g00080.1.sm.mkhc, Zpz_sc04315.1.g00010.1.sm.mkhc, Zpz_sc04315.1.g00030.1.am.mk, Zpz_sc04315.1.g00040.1.am.mk, Zpz_sc04316.1.g00010.1.am.mk, Zpz_sc04317.1.g00020.1.am.mkhc, Zpz_sc04319.1.g00020.1.sm.mkhc, Zpz_sc04320.1.g00030.1.sm.mkhc, Zpz_sc04329.1.g00050.1.am.mk, Zpz_sc04329.1.g00060.1.am.mk, Zpz_sc04330.1.g00030.1.sm.mkhc, Zpz_sc04330.1.g00040.1.am.mk, Zpz_sc04331.1.g00020.1.sm.mkhc, Zpz_sc04334.1.g00010.1.sm.mkhc, Zpz_sc04334.1.g00030.1.am.mk, Zpz_sc04336.1.g00010.1.am.mk, Zpz_sc04338.1.g00030.1.am.mk, Zpz_sc04340.1.g00010.1.am.mk, Zpz_sc04340.1.g00020.1.sm.mkhc, Zpz_sc04346.1.g00020.1.am.mk, Zpz_sc04347.1.g00020.1.sm.mk, Zpz_sc04352.1.g00010.1.sm.mkhc, Zpz_sc04354.1.g00010.1.am.mk, Zpz_sc04355.1.g00030.1.am.mk, Zpz_sc04355.1.g00050.1.sm.mk,
Zpz_sc04358.1.g00010.1.am.mk, Zpz_sc04358.1.g00030.1.am.mk, Zpz_sc04359.1.g00010.1.am.mk, Zpz_sc04360.1.g00020.1.sm.mkhc, Zpz_sc04360.1.g00030.1.am.mk, Zpz_sc04361.1.g00010.1.am.mk, Zpz_sc04363.1.g00040.1.am.mk, Zpz_sc04368.1.g00040.1.sm.mk, Zpz_sc04370.1.g00010.1.sm.mk, Zpz_sc04370.1.g00020.1.sm.mk, Zpz_sc04370.1.g00030.1.sm.mkhc, Zpz_sc04372.1.g00010.1.am.mk, Zpz_sc04378.1.g00050.1.sm.mkhc, Zpz_sc04379.1.g00010.1.am.mk, Zpz_sc04381.1.g00020.1.am.mk, Zpz_sc04381.1.g00030.1.am.mk, Zpz_sc04383.1.g00020.1.am.mk, Zpz_sc04384.1.g00020.1.am.mk, Zpz_sc04385.1.g00010.1.am.mk, Zpz_sc04386.1.g00020.1.sm.mkhc, Zpz_sc04386.1.g00030.1.am.mk, Zpz_sc04388.1.g00020.1.sm.mk, Zpz_sc04388.1.g00030.1.sm.mk, Zpz_sc04393.1.g00030.1.am.mk, Zpz_sc04393.1.g00050.1.sm.mkhc,
Zpz_sc04394.1.g00010.1.sm.mkhc, Zpz_sc04395.1.g00010.1.sm.mk, Zpz_sc04395.1.g00020.1.sm.mkhc, Zpz_sc04397.1.g00020.1.am.mk, Zpz_sc04401.1.g00030.1.am.mk, Zpz_sc04401.1.g00040.1.am.mk, Zpz_sc04402.1.g00020.1.am.mk, Zpz_sc04403.1.g00020.1.am.mk, Zpz_sc04403.1.g00030.1.am.mk, Zpz_sc04407.1.g00030.1.am.mk, Zpz_sc04408.1.g00030.1.sm.mkhc, Zpz_sc04410.1.g00040.1.am.mk, Zpz_sc04412.1.g00010.1.sm.mkhc, Zpz_sc04412.1.g00040.1.sm.mk, Zpz_sc04414.1.g00030.1.sm.mkhc, Zpz_sc04414.1.g00040.1.sm.mk, Zpz_sc04425.1.g00040.1.sm.mk, Zpz_sc04426.1.g00030.1.am.mkhc, Zpz_sc04431.1.g00010.1.sm.mkhc, Zpz_sc04431.1.g00020.1.am.mk, Zpz_sc04434.1.g00040.1.sm.mkhc, Zpz_sc04435.1.g00020.1.am.mk, Zpz_sc04437.1.g00010.1.am.mk, Zpz_sc04438.1.g00020.1.sm.mk, Zpz_sc04442.1.g00010.1.am.mk,
Zpz_sc04442.1.g00020.1.am.mk, Zpz_sc04445.1.g00040.1.am.mk, Zpz_sc04447.1.g00010.1.sm.mk, Zpz_sc04450.1.g00010.1.sm.mk, Zpz_sc04457.1.g00020.1.sm.mk, Zpz_sc04459.1.g00030.1.sm.mk, Zpz_sc04462.1.g00010.1.am.mk, Zpz_sc04466.1.g00020.1.am.mk, Zpz_sc04471.1.g00010.1.am.mk, Zpz_sc04474.1.g00020.1.sm.mkhc, Zpz_sc04475.1.g00020.1.sm.mk, Zpz_sc04481.1.g00040.1.sm.mkhc, Zpz_sc04484.1.g00010.1.sm.mkhc, Zpz_sc04487.1.g00020.1.am.mk, Zpz_sc04489.1.g00030.1.am.mk, Zpz_sc04489.1.g00040.1.sm.mk, Zpz_sc04491.1.g00010.1.sm.mk, Zpz_sc04497.1.g00010.1.sm.mkhc, Zpz_sc04499.1.g00010.1.am.mk, Zpz_sc04499.1.g00030.1.am.mk, Zpz_sc04503.1.g00010.1.am.mk, Zpz_sc04504.1.g00010.1.am.mk, Zpz_sc04505.1.g00010.1.am.mk, Zpz_sc04510.1.g00010.1.am.mk, Zpz_sc04510.1.g00030.1.sm.mk,
Zpz_sc04512.1.g00040.1.am.mk, Zpz_sc04515.1.g00070.1.am.mk, Zpz_sc04519.1.g00010.1.am.mk, Zpz_sc04519.1.g00050.1.sm.mkhc, Zpz_sc04519.1.g00060.1.sm.mk, Zpz_sc04521.1.g00020.1.am.mk, Zpz_sc04521.1.g00030.1.am.mk, Zpz_sc04521.1.g00040.1.sm.mk, Zpz_sc04526.1.g00010.1.am.mk, Zpz_sc04528.1.g00030.1.sm.mk, Zpz_sc04528.1.g00040.1.sm.mkhc, Zpz_sc04529.1.g00030.1.sm.mkhc, Zpz_sc04530.1.g00010.1.sm.mk, Zpz_sc04530.1.g00020.1.sm.mkhc, Zpz_sc04531.1.g00010.1.sm.mk, Zpz_sc04534.1.g00020.1.am.mkhc, Zpz_sc04534.1.g00050.1.am.mk, Zpz_sc04541.1.g00010.1.am.mk, Zpz_sc04543.1.g00020.1.am.mk, Zpz_sc04551.1.g00020.1.sm.mk, Zpz_sc04561.1.g00020.1.sm.mkhc, Zpz_sc04567.1.g00050.1.sm.mk, Zpz_sc04567.1.g00060.1.am.mk, Zpz_sc04585.1.g00010.1.am.mk, Zpz_sc04586.1.g00010.1.sm.mk,
Zpz_sc04586.1.g00030.1.am.mkhc, Zpz_sc04589.1.g00010.1.sm.mkhc, Zpz_sc04589.1.g00020.1.am.mk, Zpz_sc04589.1.g00030.1.am.mk, Zpz_sc04592.1.g00020.1.sm.mkhc, Zpz_sc04597.1.g00010.1.am.mk, Zpz_sc04598.1.g00010.1.am.mk, Zpz_sc04601.1.g00010.1.sm.mkhc, Zpz_sc04603.1.g00010.1.am.mk, Zpz_sc04603.1.g00020.1.am.mk, Zpz_sc04603.1.g00030.1.am.mk, Zpz_sc04619.1.g00010.1.am.mk, Zpz_sc04619.1.g00030.1.sm.mk, Zpz_sc04620.1.g00020.1.am.mk, Zpz_sc04621.1.g00020.1.sm.mkhc, Zpz_sc04623.1.g00020.1.am.mk, Zpz_sc04625.1.g00010.1.am.mk, Zpz_sc04626.1.g00020.1.am.mk, Zpz_sc04632.1.g00040.1.sm.mkhc, Zpz_sc04633.1.g00010.1.am.mk, Zpz_sc04633.1.g00020.1.sm.mk, Zpz_sc04633.1.g00040.1.am.mk, Zpz_sc04633.1.g00050.1.sm.mk, Zpz_sc04634.1.g00010.1.am.mkhc, Zpz_sc04634.1.g00040.1.am.mk

Regulon: Zpz_sc01002.1.g00140.1.am.mk targets
